Pathway: Butanoate metabolism - Gynuella sunshinyii
KEGG pathway gsn00650
Organism: Gynuella sunshinyii (Prokaryotes > Bacteria > other Gammaproteobacteria > Gynuella)
The steps and any description are KEGG's general ones. This genome's genes are matched to them by orthology.
Class: Metabolism > Carbohydrate metabolism

GABA (gamma-Aminobutyrate) shunt (module M00027, partly present)
1. L-Glutamate => 4-Aminobutanoate. Reaction R00261. No gene is listed for this step.
2. 4-Aminobutanoate <=> Succinate semialdehyde. 4-Aminobutanoate + 2-Oxoglutarate <=> Succinate semialdehyde + L-Glutamate (R01648, EC 2.6.1.19). Catalysed by 4-aminobutyrate aminotransferase / (S)-3-amino-2-methylpropionate transaminase / 5-aminovalerate transaminase: YC6258_00316.
3. Succinate semialdehyde => Succinate. Succinate semialdehyde + NAD+ + H2O <=> Succinate + NADH + H+ (R00713, EC 1.2.1.16). Catalysed by succinate-semialdehyde dehydrogenase / glutarate-semialdehyde dehydrogenase: YC6258_00315. Alternatively: Succinate semialdehyde + NADP+ + H2O <=> Succinate + NADPH + H+ (R00714, EC 1.2.1.16, 1.2.1.79). Catalysed by succinate-semialdehyde dehydrogenase / glutarate-semialdehyde dehydrogenase: YC6258_00315.

Further reactions
Acetyl-CoA <=> Acetoacetyl-CoA. 2 Acetyl-CoA <=> CoA + Acetoacetyl-CoA (R00238, EC 2.3.1.9). Catalysed by acetyl-CoA C-acetyltransferase: YC6258_01132.
Acetoacetate <=> (R)-3-Hydroxybutanoate. (R)-3-Hydroxybutanoate + NAD+ <=> Acetoacetate + NADH + H+ (R01361, EC 1.1.1.30). Catalysed by 3-hydroxybutyrate dehydrogenase: YC6258_05675.
Acetoacetate => Acetoacetyl-CoA. ATP + Acetoacetate + CoA <=> AMP + Diphosphate + Acetoacetyl-CoA (R01357, EC 6.2.1.16). Catalysed by acetoacetyl-CoA synthetase: YC6258_01873.
Succinate <=> Fumarate. Quinone + Succinate <=> Hydroquinone + Fumarate (R02164, EC 1.3.5.1). Catalysed by succinate dehydrogenase flavoprotein subunit: YC6258_03332; succinate dehydrogenase iron-sulfur subunit: YC6258_03333; succinate dehydrogenase cytochrome b subunit: YC6258_03330; succinate dehydrogenase membrane anchor subunit: YC6258_03331; succinate dehydrogenase flavoprotein subunit: YC6258_04247; succinate dehydrogenase iron-sulfur subunit: YC6258_04246; succinate dehydrogenase subunit C: YC6258_04245; succinate dehydrogenase subunit D: YC6258_04244.
(R)-Malate <=> Pyruvate. (R)-Malate + NAD+ <=> Pyruvate + CO2 + NADH + H+ (R00215, EC 1.1.1.83). Catalysed by tartrate dehydrogenase/decarboxylase / D-malate dehydrogenase: YC6258_00707.
Pyruvate => Acetyl-CoA. Acetyl-CoA + Formate <=> CoA + Pyruvate (R00212, EC 2.3.1.54). Catalysed by formate C-acetyltransferase: YC6258_05297.
Pyruvate => (S)-2-Acetolactate. (S)-2-Acetolactate + CO2 <=> 2 Pyruvate (R00226, EC 2.2.1.6). Catalysed by acetolactate synthase I/II/III large subunit: YC6258_01626, YC6258_05379; acetolactate synthase I/III small subunit: YC6258_05378; acetolactate synthase II small subunit: YC6258_01625.
Pyruvate => Acetyl-CoA. 2 Reduced ferredoxin + Acetyl-CoA + CO2 + 2 H+ <=> 2 Oxidized ferredoxin + Pyruvate + CoA (R01196, EC 1.2.7.1). Catalysed by pyruvate-ferredoxin/flavodoxin oxidoreductase: YC6258_05617.
Butanal => Butanoyl-CoA. Butanal + CoA + NAD+ <=> Butanoyl-CoA + NADH + H+ (R01172, EC 1.2.1.10). Catalysed by acetaldehyde dehydrogenase / alcohol dehydrogenase: YC6258_04924.
Crotonoyl-CoA => Butanoyl-CoA. Butanoyl-CoA + NAD+ <=> Crotonoyl-CoA + NADH + H+ (R01171, EC 1.3.1.44). Catalysed by enoyl-[acyl-carrier protein] reductase / trans-2-enoyl-CoA reductase (NAD+): YC6258_03357.
Crotonoyl-CoA <=> (S)-3-Hydroxybutanoyl-CoA. (S)-3-Hydroxybutanoyl-CoA <=> Crotonoyl-CoA + H2O (R03026, EC 4.2.1.17). Catalysed by 3-hydroxyacyl-CoA dehydrogenase / enoyl-CoA hydratase / 3-hydroxybutyryl-CoA epimerase / enoyl-CoA isomerase: YC6258_03325.
(S)-3-Hydroxybutanoyl-CoA <=> Acetoacetyl-CoA. (S)-3-Hydroxybutanoyl-CoA + NAD+ <=> Acetoacetyl-CoA + NADH + H+ (R01975, EC 1.1.1.35). Catalysed by 3-hydroxyacyl-CoA dehydrogenase / enoyl-CoA hydratase / 3-hydroxybutyryl-CoA epimerase / enoyl-CoA isomerase: YC6258_03325.
(S)-3-Hydroxybutanoyl-CoA <=> (R)-3-Hydroxybutanoyl-CoA (R03276, EC 5.1.2.3). Catalysed by 3-hydroxyacyl-CoA dehydrogenase / enoyl-CoA hydratase / 3-hydroxybutyryl-CoA epimerase / enoyl-CoA isomerase: YC6258_03325.
Glutaconyl-1-CoA => Crotonoyl-CoA. Glutaconyl-1-CoA <=> Crotonoyl-CoA + CO2 (R03028, EC 1.3.8.6, 7.2.4.5). Catalysed by carboxybiotin decarboxylase: YC6258_02542.
